L-arginine biosynthesis in Chryseobacterium aquaticum

Class: Amino-acid biosynthesis. Proteins placed by automatic annotation (unreviewed entries).

Sub-pathway: N(2)-acetyl-L-ornithine from L-glutamate
Step 2 of 4: acetylglutamate kinase (EC 2.7.2.8). Genes: argB (AR438_10120, A0A0Q3LSP9)
  N-acetyl-L-glutamate + ATP = N-acetyl-L-glutamyl 5-phosphate + ADP [RHEA:14629]
Step 3 of 4: N-acetyl-gamma-glutamyl-phosphate reductase (EC 1.2.1.38). Genes: argC (AR438_10135, A0A0Q3LS23)
  N-acetyl-L-glutamate 5-semialdehyde + phosphate + NADP(+) = N-acetyl-L-glutamyl 5-phosphate + NADPH + H(+) [RHEA:21588]

Sub-pathway: carbamoyl phosphate from bicarbonate
Step 1 of 1: carbamoyl-phosphate synthase (glutamine-hydrolyzing) (EC 6.3.5.5). Genes: carA (AR438_10095, A0A0Q3SL31)
  hydrogencarbonate + L-glutamine + 2 ATP + H2O = carbamoyl phosphate + L-glutamate + 2 ADP + phosphate + 2 H(+) [RHEA:18633]
  L-glutamine + H2O = L-glutamate + NH4(+) [RHEA:15889]
Step 1 of 1: carbamoyl-phosphate synthase (glutamine-hydrolyzing) (EC 6.3.5.5); carbamoyl-phosphate synthase (ammonia) (EC 6.3.4.16). Genes: carB (AR438_10090, A0A0Q3LS15)
  hydrogencarbonate + L-glutamine + 2 ATP + H2O = carbamoyl phosphate + L-glutamate + 2 ADP + phosphate + 2 H(+) [RHEA:18633]
  hydrogencarbonate + NH4(+) + 2 ATP = carbamoyl phosphate + 2 ADP + phosphate + 2 H(+) [RHEA:18029]

Sub-pathway: L-arginine from L-ornithine and carbamoyl phosphate
Step 3 of 3: argininosuccinate lyase (EC 4.3.2.1). Genes: argH (AR438_10110, A0A0Q3HTX6)
  2-(N(omega)-L-arginino)succinate = fumarate + L-arginine [RHEA:24020]

Not placed at a step:
Member: N-succinylornithine carbamoyltransferase (EC 2.1.3.11). Genes: argF' (AR438_10125, A0A0Q3HTC5)
  N(2)-succinyl-L-ornithine + carbamoyl phosphate = N(2)-succinyl-L-citrulline + phosphate + H(+) [RHEA:25884]
Other members. Genes: AR438_10140 (A0A0Q3SL40)
